Mis18a
Organism: Rattus norvegicus (translated from human by orthology)
Identifier: B2RZC4
Protein name: Protein Mis18-alpha

Regulation collected from pathway and interaction resources:
Aurkb (Aurora kinase B) acts on Mis18a [PhosphoSite; PMID 29416714]
Phosphorylation at Ser36 by Aurkb [PhosphoSite]
Binding partners, no direction known: A0A8I6A433 [HuRI, IntAct, SPIKE; PMID 17043677, 31413325, 32296183, 17145710]; Aimp2 [HuRI, IntAct; PMID 25416956, 32296183]; Atg14 [HuRI, IntAct; PMID 32296183]; Glyctk [HuRI, IntAct; PMID 32296183]; Mis18a [HINT, HuRI; PMID 26942680]; Nup58 [HuRI, IntAct; PMID 32296183, 32814053]; Oip5 [BioGRID, HINT, HuRI, IntAct, Lit-BM-17; PMID 26921242, 17199038, 25036634, 26942680, 28377371, 33961781, 21516116, 25416956, 31515488, 32296183, 26186194]; Txlna [HINT, HuRI, IntAct; PMID 33961781, 32296183]